Organism: Amycolatopsis vastitatis. Proteins placed by automatic annotation (unreviewed entries).

Other members. Genes: CF165_20285 (A0A229T682), CF165_02030 (A0A229TJD9)

Pathway: alginate biosynthesis (glycan biosynthesis) in Amycolatopsis vastitatis.
